A KEGG organism pathway
Organism: Streptosporangium roseum (Prokaryotes > Bacteria > Actinomycetota > Streptosporangium)
Genes are placed on KEGG's reference pathway by orthology. The organism may not use every step.

## Reaction sequence 1
(1) D-Glucose 1-phosphate => dTDP-glucose. dTTP + D-Glucose 1-phosphate <=> Diphosphate + dTDP-glucose (R02328, EC 2.7.7.24). Catalysed by glucose-1-phosphate thymidylyltransferase: Sros_0631, Sros_6491.
(2) dTDP-glucose => dTDP-4-oxo-6-deoxy-D-glucose. dTDP-glucose <=> dTDP-4-oxo-6-deoxy-D-glucose + H2O (R06513, EC 4.2.1.46). Catalysed by dTDP-glucose 4,6-dehydratase: Sros_0632, Sros_2462, Sros_6490.
(3) dTDP-4-oxo-6-deoxy-D-glucose <=> dTDP-4-dehydro-beta-L-rhamnose (R06514, EC 5.1.3.13). Catalysed by dTDP-4-dehydrorhamnose 3,5-epimerase: Sros_0634, Sros_0651.
(4) dTDP-4-dehydro-beta-L-rhamnose => dTDP-L-rhamnose. dTDP-L-rhamnose + NADP+ <=> dTDP-4-dehydro-beta-L-rhamnose + NADPH + H+ (R02777, EC 1.1.1.133). Catalysed by dTDP-4-dehydrorhamnose reductase: Sros_0633, Sros_9208.

## Reaction sequence 2 (genes listed for only part of it)
(1) UDP-N-acetyl-alpha-D-glucosamine => UDP-N-acetyl-2-amino-2-deoxy-D-glucuronate. UDP-N-acetyl-alpha-D-glucosamine + 2 NAD+ + H2O <=> UDP-N-acetyl-2-amino-2-deoxy-D-glucuronate + 2 NADH + 2 H+ (R00421, EC 1.1.1.136). Catalysed by UDP-N-acetyl-D-glucosamine dehydrogenase: Sros_0376, Sros_6488.
(2) UDP-N-acetyl-2-amino-2-deoxy-D-glucuronate <=> UDP-N-acetyl-D-galactosaminuronic acid (R08706, EC 5.1.3.45). Catalysed by UDP-N-acetylglucosamine/UDP-N-acetyl-alpha-D-glucosaminouronate 4-epimerase: Sros_6506.
(3) From the substrate of step 1: UDP-N-acetyl-alpha-D-glucosamine <=> UDP-N-acetyl-D-galactosamine (R00418, EC 5.1.3.7). Catalysed by UDP-N-acetylglucosamine/UDP-N-acetyl-alpha-D-glucosaminouronate 4-epimerase: Sros_6506.
(4) UDP-N-acetyl-D-galactosamine => UDP-N-acetyl-D-galactosaminuronic acid. Reaction R06894. No gene is listed for this step.

## Further reactions
UDP-N-acetyl-alpha-D-glucosamine => UDP-2-acetamido-2,6-dideoxy-beta-L-arabino-hexos-4-ulose. UDP-N-acetyl-alpha-D-glucosamine <=> UDP-2-acetamido-2,6-dideoxy-beta-L-arabino-hexos-4-ulose + H2O (R09697, EC 4.2.1.115). Catalysed by UDP-N-acetylglucosamine 4,6-dehydratase: Sros_1199.
UDP-glucose => UDP-glucuronate. UDP-glucose + H2O + 2 NAD+ <=> UDP-glucuronate + 2 NADH + 2 H+ (R00286, EC 1.1.1.22). Catalysed by UDPglucose 6-dehydrogenase: Sros_1344, Sros_2368.
Sedoheptulose 7-phosphate <=> D-glycero-beta-D-manno-Heptose 7-phosphate (R05645, EC 5.3.1.28). Catalysed by D-sedoheptulose 7-phosphate isomerase: Sros_3810, Sros_3812.
D-Glucose 1-phosphate <=> CDP-glucose. CTP + D-Glucose 1-phosphate <=> Diphosphate + CDP-glucose (R00956, EC 2.7.7.33). Catalysed by glucose-1-phosphate cytidylyltransferase: Sros_0636.
Sedoheptulose 7-phosphate <=> D-glycero-alpha-D-manno-Heptose 7-phosphate (R09769, EC 5.3.1.28). Catalysed by D-sedoheptulose 7-phosphate isomerase: Sros_3810, Sros_3812.
dTDP-4-oxo-6-deoxy-D-glucose => dTDP-4-amino-4,6-dideoxy-D-galactose. dTDP-4-amino-4,6-dideoxy-D-galactose + 2-Oxoglutarate <=> dTDP-4-oxo-6-deoxy-D-glucose + L-Glutamate (R04438, EC 2.6.1.59). Catalysed by dTDP-4-amino-4,6-dideoxygalactose transaminase: Sros_6495.
GDP-mannose => GDP-4-dehydro-6-deoxy-D-mannose. GDP-mannose <=> GDP-4-dehydro-6-deoxy-D-mannose + H2O (R00888, EC 4.2.1.47). Catalysed by GDPmannose 4,6-dehydratase: Sros_8229.
UDP-N-acetyl-alpha-D-glucosamine <=> UDP-N-acetyl-D-mannosamine (R00420, EC 5.1.3.14). Catalysed by UDP-N-acetylglucosamine 2-epimerase (non-hydrolysing): Sros_0374.
D-Mannose 1-phosphate <=> GDP-mannose. GTP + D-Mannose 1-phosphate <=> Diphosphate + GDP-mannose (R00885, EC 2.7.7.13). Catalysed by mannose-1-phosphate guanylyltransferase: Sros_1374; mannose-1-phosphate guanylyltransferase / phosphomannomutase: Sros_4001.
D-Glucose 1-phosphate <=> UDP-glucose. UTP + D-Glucose 1-phosphate <=> Diphosphate + UDP-glucose (R00289, EC 2.7.7.9). Catalysed by UTP--glucose-1-phosphate uridylyltransferase: Sros_8649.
N-Acetyl-alpha-D-glucosamine 1-phosphate => UDP-N-acetyl-alpha-D-glucosamine. UTP + N-Acetyl-alpha-D-glucosamine 1-phosphate <=> Diphosphate + UDP-N-acetyl-alpha-D-glucosamine (R00416, EC 2.7.7.23). Catalysed by bifunctional UDP-N-acetylglucosamine pyrophosphorylase / glucosamine-1-phosphate N-acetyltransferase: Sros_8608.

The pathway described above: O-Antigen nucleotide sugar biosynthesis - Streptosporangium roseum
KEGG pathway sro00541
Class: Metabolism > Glycan biosynthesis and metabolism

## Modules complete in this genome
dTDP-L-Rha biosynthesis, Glc-1P => dTDP-L-Rha (M00793)
